Organism: Raphanus sativus
Source: PlantRegMap
Method: promoter motif matches that lie in conserved elements or pass the FunTFBS conservation filter

Targets with a functional binding site (FunTFBS) (37):
Rsa1.0_05713.1_g00001.1, Rsa1.0_02150.1_g00002.1, Rsa1.0_00794.1_g00007.1, Rsa1.0_01265.1_g00007.1, Rsa1.0_02266.1_g00005.1, Rsa1.0_01945.1_g00001.1, Rsa1.0_00728.1_g00003.1, Rsa1.0_02737.1_g00006.1, Rsa1.0_05606.1_g00001.1, Rsa1.0_00021.1_g00013.1, Rsa1.0_02271.1_g00008.1, Rsa1.0_01591.1_g00015.1, Rsa1.0_01876.1_g00012.1, Rsa1.0_00005.1_g00057.1, Rsa1.0_00164.1_g00008.1, Rsa1.0_03007.1_g00006.1, Rsa1.0_03225.1_g00003.1, Rsa1.0_03543.1_g00004.1, Rsa1.0_05633.1_g00002.1, Rsa1.0_00222.1_g00017.1, Rsa1.0_00119.1_g00007.1, Rsa1.0_00852.1_g00009.1, Rsa1.0_03748.1_g00002.1, Rsa1.0_01520.1_g00008.1, Rsa1.0_01164.1_g00005.1,
Rsa1.0_02356.1_g00007.1, Rsa1.0_01195.1_g00005.1, Rsa1.0_05606.1_g00003.1, Rsa1.0_00576.1_g00009.1, Rsa1.0_02150.1_g00001.1, Rsa1.0_02493.1_g00002.1, Rsa1.0_00201.1_g00022.1, Rsa1.0_00524.1_g00024.1, Rsa1.0_03311.1_g00001.1, Rsa1.0_00040.1_g00024.1, Rsa1.0_02356.1_g00008.1, Rsa1.0_03555.1_g00001.1

Targets with a motif in a conserved element (237):
Rsa1.0_00001.1_g00055.1, Rsa1.0_00006.1_g00063.1, Rsa1.0_00008.1_g00047.1, Rsa1.0_00016.1_g00030.1, Rsa1.0_00017.1_g00118.1, Rsa1.0_00018.1_g00058.1, Rsa1.0_00019.1_g00034.1, Rsa1.0_00019.1_g00042.1, Rsa1.0_00027.1_g00010.1, Rsa1.0_00030.1_g00014.1, Rsa1.0_00035.1_g00008.1, Rsa1.0_00040.1_g00003.1, Rsa1.0_00040.1_g00046.1, Rsa1.0_00041.1_g00011.1, Rsa1.0_00046.1_g00014.1, Rsa1.0_00047.1_g00035.1, Rsa1.0_00050.1_g00009.1, Rsa1.0_00053.1_g00031.1, Rsa1.0_00063.1_g00003.1, Rsa1.0_00065.1_g00012.1, Rsa1.0_00066.1_g00034.1, Rsa1.0_00067.1_g00026.1, Rsa1.0_00067.1_g00027.1, Rsa1.0_00068.1_g00009.1, Rsa1.0_00071.1_g00034.1,
Rsa1.0_00081.1_g00014.1, Rsa1.0_00081.1_g00030.1, Rsa1.0_00084.1_g00010.1, Rsa1.0_00086.1_g00020.1, Rsa1.0_00087.1_g00069.1, Rsa1.0_00093.1_g00002.1, Rsa1.0_00093.1_g00013.1, Rsa1.0_00093.1_g00031.1, Rsa1.0_00108.1_g00060.1, Rsa1.0_00110.1_g00007.1, Rsa1.0_00115.1_g00010.1, Rsa1.0_00119.1_g00062.1, Rsa1.0_00127.1_g00012.1, Rsa1.0_00129.1_g00007.1, Rsa1.0_00139.1_g00006.1, Rsa1.0_00139.1_g00007.1, Rsa1.0_00141.1_g00021.1, Rsa1.0_00144.1_g00026.1, Rsa1.0_00145.1_g00006.1, Rsa1.0_00153.1_g00044.1, Rsa1.0_00159.1_g00037.1, Rsa1.0_00178.1_g00016.1, Rsa1.0_00179.1_g00060.1, Rsa1.0_00186.1_g00017.1, Rsa1.0_00190.1_g00045.1,
Rsa1.0_00201.1_g00037.1, Rsa1.0_00211.1_g00014.1, Rsa1.0_00214.1_g00007.1, Rsa1.0_00215.1_g00009.1, Rsa1.0_00222.1_g00013.1, Rsa1.0_00245.1_g00004.1, Rsa1.0_00262.1_g00003.1, Rsa1.0_00271.1_g00007.1, Rsa1.0_00272.1_g00018.1, Rsa1.0_00284.1_g00024.1, Rsa1.0_00284.1_g00030.1, Rsa1.0_00287.1_g00009.1, Rsa1.0_00291.1_g00006.1, Rsa1.0_00296.1_g00011.1, Rsa1.0_00296.1_g00012.1, Rsa1.0_00301.1_g00014.1, Rsa1.0_00301.1_g00037.1, Rsa1.0_00304.1_g00004.1, Rsa1.0_00306.1_g00008.1, Rsa1.0_00308.1_g00013.1, Rsa1.0_00308.1_g00014.1, Rsa1.0_00308.1_g00016.1, Rsa1.0_00309.1_g00007.1, Rsa1.0_00324.1_g00004.1, Rsa1.0_00351.1_g00037.1,
Rsa1.0_00356.1_g00020.1, Rsa1.0_00360.1_g00017.1, Rsa1.0_00381.1_g00022.1, Rsa1.0_00394.1_g00003.1, Rsa1.0_00394.1_g00004.1, Rsa1.0_00396.1_g00002.1, Rsa1.0_00414.1_g00022.1, Rsa1.0_00418.1_g00007.1, Rsa1.0_00421.1_g00013.1, Rsa1.0_00451.1_g00039.1, Rsa1.0_00457.1_g00038.1, Rsa1.0_00466.1_g00024.1, Rsa1.0_00470.1_g00007.1, Rsa1.0_00476.1_g00007.1, Rsa1.0_00476.1_g00008.1, Rsa1.0_00481.1_g00003.1, Rsa1.0_00485.1_g00002.1, Rsa1.0_00489.1_g00010.1, Rsa1.0_00491.1_g00012.1, Rsa1.0_00521.1_g00005.1, Rsa1.0_00542.1_g00004.1, Rsa1.0_00542.1_g00006.1, Rsa1.0_00542.1_g00007.1, Rsa1.0_00547.1_g00014.1, Rsa1.0_00556.1_g00029.1,
Rsa1.0_00570.1_g00020.1, Rsa1.0_00576.1_g00025.1, Rsa1.0_00586.1_g00012.1, Rsa1.0_00593.1_g00006.1, Rsa1.0_00597.1_g00006.1, Rsa1.0_00611.1_g00006.1, Rsa1.0_00618.1_g00013.1, Rsa1.0_00636.1_g00017.1, Rsa1.0_00638.1_g00005.1, Rsa1.0_00642.1_g00017.1, Rsa1.0_00651.1_g00003.1, Rsa1.0_00660.1_g00002.1, Rsa1.0_00663.1_g00010.1, Rsa1.0_00678.1_g00015.1, Rsa1.0_00726.1_g00003.1, Rsa1.0_00741.1_g00015.1, Rsa1.0_00772.1_g00010.1, Rsa1.0_00780.1_g00009.1, Rsa1.0_00781.1_g00006.1, Rsa1.0_00785.1_g00011.1, Rsa1.0_00793.1_g00006.1, Rsa1.0_00814.1_g00001.1, Rsa1.0_00849.1_g00004.1, Rsa1.0_00849.1_g00005.1, Rsa1.0_00856.1_g00003.1,
Rsa1.0_00897.1_g00004.1, Rsa1.0_00920.1_g00002.1, Rsa1.0_00951.1_g00013.1, Rsa1.0_00963.1_g00003.1, Rsa1.0_00979.1_g00009.1, Rsa1.0_01063.1_g00003.1, Rsa1.0_01067.1_g00001.1, Rsa1.0_01112.1_g00003.1, Rsa1.0_01126.1_g00011.1, Rsa1.0_01134.1_g00001.1, Rsa1.0_01182.1_g00002.1, Rsa1.0_01184.1_g00007.1, Rsa1.0_01249.1_g00011.1, Rsa1.0_01251.1_g00008.1, Rsa1.0_01262.1_g00006.1, Rsa1.0_01277.1_g00001.1, Rsa1.0_01316.1_g00008.1, Rsa1.0_01352.1_g00002.1, Rsa1.0_01384.1_g00008.1, Rsa1.0_01396.1_g00009.1, Rsa1.0_01400.1_g00008.1, Rsa1.0_01485.1_g00003.1, Rsa1.0_01491.1_g00001.1, Rsa1.0_01537.1_g00021.1, Rsa1.0_01566.1_g00005.1,
Rsa1.0_01573.1_g00004.1, Rsa1.0_01624.1_g00002.1, Rsa1.0_01648.1_g00007.1, Rsa1.0_01712.1_g00003.1, Rsa1.0_01724.1_g00004.1, Rsa1.0_01789.1_g00003.1, Rsa1.0_01857.1_g00008.1, Rsa1.0_01884.1_g00003.1, Rsa1.0_01937.1_g00003.1, Rsa1.0_01938.1_g00002.1, Rsa1.0_01958.1_g00010.1, Rsa1.0_01980.1_g00001.1, Rsa1.0_02004.1_g00006.1, Rsa1.0_02168.1_g00001.1, Rsa1.0_02195.1_g00002.1, Rsa1.0_02199.1_g00004.1, Rsa1.0_02236.1_g00004.1, Rsa1.0_02236.1_g00005.1, Rsa1.0_02240.1_g00007.1, Rsa1.0_02260.1_g00002.1, Rsa1.0_02267.1_g00007.1, Rsa1.0_02267.1_g00008.1, Rsa1.0_02346.1_g00006.1, Rsa1.0_02360.1_g00005.1, Rsa1.0_02379.1_g00005.1,
Rsa1.0_02431.1_g00002.1, Rsa1.0_02457.1_g00001.1, Rsa1.0_02484.1_g00001.1, Rsa1.0_02486.1_g00002.1, Rsa1.0_02592.1_g00001.1, Rsa1.0_02606.1_g00001.1, Rsa1.0_02611.1_g00001.1, Rsa1.0_02653.1_g00001.1, Rsa1.0_02681.1_g00002.1, Rsa1.0_02690.1_g00002.1, Rsa1.0_02827.1_g00004.1, Rsa1.0_02834.1_g00004.1, Rsa1.0_02859.1_g00003.1, Rsa1.0_02865.1_g00003.1, Rsa1.0_02913.1_g00005.1, Rsa1.0_03028.1_g00002.1, Rsa1.0_03067.1_g00003.1, Rsa1.0_03074.1_g00004.1, Rsa1.0_03125.1_g00003.1, Rsa1.0_03138.1_g00004.1, Rsa1.0_03242.1_g00003.1, Rsa1.0_03365.1_g00002.1, Rsa1.0_03365.1_g00003.1, Rsa1.0_03366.1_g00003.1, Rsa1.0_03469.1_g00004.1,
Rsa1.0_03494.1_g00001.1, Rsa1.0_03524.1_g00006.1, Rsa1.0_03581.1_g00001.1, Rsa1.0_03598.1_g00003.1, Rsa1.0_03601.1_g00001.1, Rsa1.0_03630.1_g00001.1, Rsa1.0_03636.1_g00003.1, Rsa1.0_03645.1_g00004.1, Rsa1.0_03771.1_g00002.1, Rsa1.0_03953.1_g00003.1, Rsa1.0_04045.1_g00003.1, Rsa1.0_04061.1_g00003.1, Rsa1.0_04091.1_g00001.1, Rsa1.0_04109.1_g00003.1, Rsa1.0_04124.1_g00003.1, Rsa1.0_04126.1_g00006.1, Rsa1.0_04142.1_g00005.1, Rsa1.0_04260.1_g00001.1, Rsa1.0_04449.1_g00002.1, Rsa1.0_04452.1_g00001.1, Rsa1.0_04620.1_g00001.1, Rsa1.0_04635.1_g00003.1, Rsa1.0_04794.1_g00004.1, Rsa1.0_05044.1_g00002.1, Rsa1.0_05044.1_g00003.1,
Rsa1.0_05411.1_g00001.1, Rsa1.0_05428.1_g00002.1, Rsa1.0_05482.1_g00004.1, Rsa1.0_05773.1_g00002.1, Rsa1.0_05778.1_g00002.1, Rsa1.0_05848.1_g00001.1, Rsa1.0_05858.1_g00003.1, Rsa1.0_06244.1_g00003.1, Rsa1.0_06430.1_g00001.1, Rsa1.0_06430.1_g00002.1, Rsa1.0_06433.1_g00002.1, Rsa1.0_07021.1_g00003.1

Regulon: Rsa1.0_00327.1_g00013.1 targets
